Organism: Microbulbifer aggregans. Proteins placed by automatic annotation (unreviewed entries).

Member: dTDP-4-dehydrorhamnose 3,5-epimerase (EC 5.1.3.13). Genes: rmlC (AUP74_01751, A0A1C9W7Q1), rfbC_1 (AUP74_01761, A0A1C9W7R3), rfbC_2 (AUP74_01802, A0A1C9W7X7)
  dTDP-4-dehydro-6-deoxy-alpha-D-glucose = dTDP-4-dehydro-beta-L-rhamnose [RHEA:16969]
Member: dTDP-4-dehydrorhamnose reductase (EC 1.1.1.133). Genes: rfbD (AUP74_01414, A0A1C9W6T6), rmlD_1 (AUP74_01752, A0A1C9W7S6), rmlD_2 (AUP74_01762, A0A1C9W7T0), rmlD_3 (AUP74_01803, A0A1C9W7U4), rmlD_4 (AUP74_01818, A0A1C9W7W0)
  dTDP-beta-L-rhamnose + NADP(+) = dTDP-4-dehydro-beta-L-rhamnose + NADPH + H(+) [RHEA:21796]

Pathway: dTDP-L-rhamnose biosynthesis (carbohydrate biosynthesis) in Microbulbifer aggregans.
